Drug metabolism - other enzymes in unclassified Lachnospiraceae (metagenomic species pangenome msp_1991)
Subsystem of Gut microbiome atlas model msp_1991, a genome-scale metabolic model of unclassified Lachnospiraceae (metagenomic species pangenome msp_1991). It holds 7 reactions.
The model file names no subsystems; reactions are grouped by the subsystem or pathway that their identifiers have in BiGG, VMH, KEGG or MetaCyc, so a group may be only a fragment of its pathway.

1. 5-fluorouridine monophosphate:diphosphate, EC 2.4.2.10
   PRPP + 5-FU => PPi + 5-Fluorouridine monophosphate  (cytosol)

2. 6-thioinosine 5'-monophosphate:diphosphate, EC 2.4.2.8
   PRPP + Mercaptopurine <=> PPi + 6-Thioinosine 5'-monophosphate  (cytosol)

3. 6-thioinosine 5'-monophosphate:NAD+ oxidoreductase, EC 1.1.1.205
   H2O + NAD + 6-Thioinosine 5'-monophosphate <=> NADH + H+ + 6-Thioxanthine 5'-monophosphate  (cytosol)

4. 6-methylthiopurine 5'-monophosphate ribonucleotide:diphosphate, EC 2.4.2.8
   PRPP + 6-Methylmercaptopurine => PPi + 6-Methylthioinosine-5'-monophosphate  (cytosol)

5. 6-thioguanosine monophosphate:diphosphate, EC 2.4.2.8
   PRPP + Thioguanine <=> PPi + 6-Thioguanosine monophosphate  (cytosol)

6. 6-thioxanthine 5'-monophosphate:L-glutamine amido-ligase, EC 6.3.5.2
   PPi + AMP + L-Glutamate + H+ + 6-Thioguanosine monophosphate => H2O + ATP + L-Glutamine + 6-Thioxanthine 5'-monophosphate  (cytosol)

7. SN38 glucuronide glucuronosohydrolase, EC 3.2.1.31
   H2O + SN-38G => Glucuronate + SN-38  (cytosol)